Fatty acid biosynthesis in Luteimonas aestuarii

Class: Lipid metabolism. Proteins placed by automatic annotation (unreviewed entries).

Member: enoyl-[acyl-carrier-protein] reductase (NADH) (EC 1.3.1.9). Genes: E2F46_02335 (A0A4R5U4Z3)
  a 2,3-saturated acyl-[ACP] + NAD(+) = a (2E)-enoyl-[ACP] + NADH + H(+) [RHEA:10240]
Member: beta-ketoacyl-[acyl-carrier-protein] synthase III (EC 2.3.1.180). Genes: fabH (E2F46_05435, A0A4R5TXY5)
  malonyl-[ACP] + acetyl-CoA + H(+) = 3-oxobutanoyl-[ACP] + CO2 + CoA [RHEA:12080]
Member: 3-oxoacyl-[acyl-carrier-protein] reductase (EC 1.1.1.100). Genes: fabG (E2F46_05420, A0A4V3AMC5)
  a (3R)-hydroxyacyl-[ACP] + NADP(+) = a 3-oxoacyl-[ACP] + NADPH + H(+) [RHEA:17397]
Member: beta-ketoacyl-[acyl-carrier-protein] synthase I (EC 2.3.1.41); beta-ketoacyl-[acyl-carrier-protein] synthase II (EC 2.3.1.179). Genes: fabF (E2F46_05410, A0A4R5TXX8)
  a fatty acyl-[ACP] + malonyl-[ACP] + H(+) = a 3-oxoacyl-[ACP] + holo-[ACP] + CO2 [RHEA:22836]
  (9Z)-hexadecenoyl-[ACP] + malonyl-[ACP] + H(+) = 3-oxo-(11Z)-octadecenoyl-[ACP] + holo-[ACP] + CO2 [RHEA:55040]
Other members. Genes: acpP (E2F46_05415, A0A4R5TY13), E2F46_02570 (A0A4R5U0Q4), E2F46_01120 (A0A4R5U471), E2F46_13185 (A0A4V3ALF7)
